Williamsia_sp__Leaf354_SEED_model (roschlec/phdproject): Polycyclic aromatic hydrocarbon degradation
Organism: Williamsia sp. Leaf354
3 reactions and 3 genes.
The model file names no subsystems; reactions are grouped by the subsystem or pathway that their identifiers have in BiGG, VMH, KEGG or MetaCyc, so a group may be only a fragment of its pathway.

1. rxn03921, EC 1.2.1.-
   H2O + NAD + 1-Hydroxy-2-naphthaldehyde ⇌ NADH + 2 H+ + 1-Hydroxy-2-naphthoate  (cytosol_0)
   Genes: fig|1736349.4.peg.669

2. 1 hydroxy 2 naphthoate NADH oxygen oxidoreductase 2 hydroxylating decarboxylating, EC 1.14.13.1, 1.14.13.135
   NADH + O2 + 2 H+ + 1-Hydroxy-2-naphthoate → H2O + NAD + CO2 + 1,2-Naphthalenediol  (cytosol_0)
   Genes: fig|1736349.4.peg.591 or fig|1736349.4.peg.1577

3. 2 formylbenzoate NAD plus oxidoreductase, EC 1.2.1.78
   H2O + NAD + o-Formylbenzoic acid ⇌ NADH + 2 H+ + Phthalate  (cytosol_0)
   Genes: fig|1736349.4.peg.669